L-tryptophan biosynthesis in Epilithonimonas lactis

Class: Amino-acid biosynthesis. Proteins placed by automatic annotation (unreviewed entries).

Sub-pathway: L-tryptophan from chorismate
Step 2 of 5: anthranilate phosphoribosyltransferase (EC 2.4.2.18). Genes: trpD (IO89_06555, A0A085BJR4)
  N-(5-phospho-beta-D-ribosyl)anthranilate + diphosphate = 5-phospho-alpha-D-ribose 1-diphosphate + anthranilate [RHEA:11768]
Step 3 of 5: phosphoribosylanthranilate isomerase (EC 5.3.1.24). Genes: trpF (IO89_06545, A0A085BJR2)
  N-(5-phospho-beta-D-ribosyl)anthranilate = 1-(2-carboxyphenylamino)-1-deoxy-D-ribulose 5-phosphate [RHEA:21540]
Step 4 of 5: indole-3-glycerol-phosphate synthase (EC 4.1.1.48). Genes: trpC (IO89_06550, A0A085BJR3)
  1-(2-carboxyphenylamino)-1-deoxy-D-ribulose 5-phosphate + H(+) = (1S,2R)-1-C-(indol-3-yl)glycerol 3-phosphate + CO2 + H2O [RHEA:23476]
Step 5 of 5: tryptophan synthase (EC 4.2.1.20). Genes: trpA (IO89_06530, A0A085BJQ9), trpB (IO89_06535, A0A085BJR0)
  (1S,2R)-1-C-(indol-3-yl)glycerol 3-phosphate + L-serine = D-glyceraldehyde 3-phosphate + L-tryptophan + H2O [RHEA:10532]
